Glycine cleavage in Thermobifida fusca UPMC 901

Genome GCF_015034585.1 (Actinomycetota); 5 of 5 orthologous groups present.

- GcvP1, Glycine cleavage system protein P (pyridoxal-binding), N-terminal domain (COG0403; EC 1.4.4.2): IM867_RS11370 (WP_061783518.1, 957 aa)
  N(6)-[(R)-lipoyl]-L-lysyl-[glycine-cleavage complex H protein] + glycine + H(+) = N(6)-[(R)-S(8)-aminomethyldihydrolipoyl]-L-lysyl-[glycine-cleavage complex H protein] + CO2
- GcvP2, Glycine cleavage system protein P (pyridoxal-binding), C-terminal domain (COG1003; EC 1.4.4.2): IM867_RS11370 (WP_061783518.1, 957 aa)
  N(6)-[(R)-lipoyl]-L-lysyl-[glycine-cleavage complex H protein] + glycine + H(+) = N(6)-[(R)-S(8)-aminomethyldihydrolipoyl]-L-lysyl-[glycine-cleavage complex H protein] + CO2
- GcvT, Glycine cleavage system protein T (aminomethyltransferase) (COG0404; EC 2.1.2.10): IM867_RS16360 (WP_193587360.1, 372 aa)
  N(6)-[(R)-S(8)-aminomethyldihydrolipoyl]-L-lysyl-[protein] + (6S)-5,6,7,8-tetrahydrofolate = N(6)-[(R)-dihydrolipoyl]-L-lysyl-[protein] + (6R)-5,10-methylene-5,6,7,8-tetrahydrofolate + NH4(+)
- GcvH, Glycine cleavage system protein H (lipoate-binding) (COG0509): IM867_RS16365 (WP_011292775.1, 126 aa)
- Lpd, Dihydrolipoyl dehydrogenase (COG1249; EC 1.8.1.4): IM867_RS00985 (WP_011292982.1, 460 aa), IM867_RS09335 (WP_016188451.1, 459 aa)
  N(6)-[(R)-dihydrolipoyl]-L-lysyl-[protein] + NAD(+) = N(6)-[(R)-lipoyl]-L-lysyl-[protein] + NADH + H(+)
